Chromatin organisation > post-translational histone modification > histone deacetylation > HD1 histone deacetylase family > class-I histone deacetylase activities
Utricularia gibba, MapMan bin assignment (PLAZA 5.0)

Identifier: 12.3.2.1.1
Parent bin: Chromatin organisation > post-translational histone modification > histone deacetylation > HD1 histone deacetylase family
Child terms with annotated genes: Chromatin organisation > post-translational histone modification > histone deacetylation > HD1 histone deacetylase family > class-I histone deacetylase activities > HDA9-PWR deacetylation complex (6); Chromatin organisation > post-translational histone modification > histone deacetylation > HD1 histone deacetylase family > class-I histone deacetylase activities > SNL-HDA19 histone deacetylase complex (17); Chromatin organisation > post-translational histone modification > histone deacetylation > HD1 histone deacetylase family > class-I histone deacetylase activities > histone deacetylase (HDA8) (5)

Chromatin organisation > post-translational histone modification > histone deacetylation > HD1 histone deacetylase family > class-I histone deacetylase activities > HDA9-PWR deacetylation complex (6):
unitig_0.g194, unitig_22.g6760, unitig_60.g25703, unitig_60.g25704, unitig_8.g3288, unitig_8.g3367

Chromatin organisation > post-translational histone modification > histone deacetylation > HD1 histone deacetylase family > class-I histone deacetylase activities > SNL-HDA19 histone deacetylase complex (17):
unitig_21.g20510 unitig_22.g6485 unitig_26.g10031 unitig_26.g9828 unitig_32.g10981 unitig_32.g11602 unitig_37.g12745 unitig_46.g17972 unitig_578.g16077 unitig_736.g22645 unitig_744.g24345 unitig_746.g26577 unitig_748.g7426 unitig_749.g13682 unitig_749.g13842 unitig_8.g2942 unitig_899.g14642

Chromatin organisation > post-translational histone modification > histone deacetylation > HD1 histone deacetylase family > class-I histone deacetylase activities > histone deacetylase (HDA8) (5):
- unitig_46.g17972
- unitig_37.g13053
- unitig_8.g3288
- unitig_27.g25027
- unitig_37.g12745
